ADP-L-glycero-beta-D-manno-heptose biosynthesis in Phycisphaera mikurensis NBRC 102666

Class: Nucleotide-sugar biosynthesis. Proteins placed by automatic annotation (unreviewed entries).

Sub-pathway: ADP-L-glycero-beta-D-manno-heptose from D-glycero-beta-D-manno-heptose 7-phosphate
Step 3 of 4: D-glycero-beta-D-manno-heptose 1-phosphate adenylyltransferase (EC 2.7.7.70); D-glycero-beta-D-manno-heptose-7-phosphate kinase (EC 2.7.1.167). Genes: hldE (PSMK_02310, I0IAV2)
  D-glycero-beta-D-manno-heptose 1-phosphate + ATP + H(+) = ADP-D-glycero-beta-D-manno-heptose + diphosphate [RHEA:27465]
  D-glycero-beta-D-manno-heptose 7-phosphate + ATP = D-glycero-beta-D-manno-heptose 1,7-bisphosphate + ADP + H(+) [RHEA:27473]
